Pathway: Glutathione metabolism - Sutcliffiella horikoshii
KEGG pathway bhk00480
Organism: Sutcliffiella horikoshii (Prokaryotes > Bacteria > Bacilli > Sutcliffiella)
The steps and any description are KEGG's general ones. This genome's genes are matched to them by orthology.
Class: Metabolism > Metabolism of other amino acids

Reactions
* 5-Oxoproline => L-Glutamate. ATP + 5-Oxoproline + 2 H2O <=> ADP + Orthophosphate + L-Glutamate (R00251, EC 3.5.2.9). Catalysed by 5-oxoprolinase (ATP-hydrolysing) subunit A: B4U37_21255.
* Glutathione => Glutathione disulfide. Hydrogen peroxide + 2 Glutathione <=> Glutathione disulfide + 2 H2O (R00274, EC 1.11.1.9). Catalysed by glutathione peroxidase: B4U37_12295.
* Glutathione => Cys-Gly + L-Glutamate. Glutathione + H2O <=> Cys-Gly + L-Glutamate (R00494, EC 3.4.19.13). Catalysed by gamma-glutamyltranspeptidase / glutathione hydrolase: B4U37_20255.
* Cys-Gly => Glycine + L-Cysteine. Cys-Gly + H2O <=> L-Cysteine + Glycine (R00899, EC 3.4.11.1). Catalysed by leucyl aminopeptidase: B4U37_18250.
* Glutathione + L-Amino acid => (5-L-Glutamyl)-L-amino acid + Cys-Gly. Glutathione + L-Amino acid <=> Cys-Gly + (5-L-Glutamyl)-L-amino acid (R01262, EC 2.3.2.2). Catalysed by gamma-glutamyltranspeptidase / glutathione hydrolase: B4U37_20255.
* R-S-Glutathione => R-S-Cysteinylglycine + L-Glutamate. R-S-Glutathione + H2O <=> R-S-Cysteinylglycine + L-Glutamate (R03916, EC 2.3.2.2). Catalysed by gamma-glutamyltranspeptidase / glutathione hydrolase: B4U37_20255.
* R-S-Cysteinylglycine => S-Substituted L-cysteine + Glycine. R-S-Cysteinylglycine + H2O <=> S-Substituted L-cysteine + Glycine (R04951, EC 3.4.11.1). Catalysed by leucyl aminopeptidase: B4U37_18250.
* NADP+ => NADPH. Isocitrate + NADP+ <=> 2-Oxoglutarate + CO2 + NADPH + H+ (R00267, EC 1.1.1.42). Catalysed by isocitrate dehydrogenase: B4U37_16610.
* NADP+ => NADPH. 6-Phospho-D-gluconate + NADP+ <=> D-Ribulose 5-phosphate + CO2 + NADPH + H+ (R01528, EC 1.1.1.44). Catalysed by 6-phosphogluconate dehydrogenase: B4U37_02020, B4U37_19085, B4U37_20730.
* NADP+ => NADPH. beta-D-Glucose 6-phosphate + NADP+ <=> D-Glucono-1,5-lactone 6-phosphate + NADPH + H+ (R02736, EC 1.1.1.363, 1.1.1.49). Catalysed by glucose-6-phosphate 1-dehydrogenase: B4U37_02015, B4U37_20720.
* Putrescine => Spermidine. S-Adenosylmethioninamine + Putrescine <=> 5'-Methylthioadenosine + Spermidine (R01920, EC 2.5.1.16). Catalysed by spermidine synthase: B4U37_20615.
* Cadaverine => Aminopropylcadaverine. S-Adenosylmethioninamine + Cadaverine <=> 5'-Methylthioadenosine + Aminopropylcadaverine (R08359, EC 2.5.1.16). Catalysed by spermidine synthase: B4U37_20615.
